A KEGG organism pathway
Organism: Candidatus Nitrospira neomarina (Prokaryotes > Bacteria > Nitrospirota > Nitrospira)
Genes are placed on KEGG's reference pathway by orthology. The organism may not use every step.

Reaction sequence 1 (genes listed for only part of it)
(1) Acetyl-CoA + Oxaloacetate <=> Citrate. Citrate + CoA <=> Acetyl-CoA + H2O + Oxaloacetate (R00351, EC 2.3.3.5). Catalysed by 2-methylcitrate synthase: PQG83_04740, PQG83_08970.
(2) Citrate <=> cis-Aconitate. Citrate <=> cis-Aconitate + H2O (R01325, EC 4.2.1.3). Catalysed by aconitate hydratase A / 2-methylisocitrate dehydratase: PQG83_13710.
(3) cis-Aconitate <=> Isocitrate. Isocitrate <=> cis-Aconitate + H2O (R01900, EC 4.2.1.3). Catalysed by aconitate hydratase A / 2-methylisocitrate dehydratase: PQG83_13710.
(4) Isocitrate => Glyoxylate. Reaction R00479. No gene is listed for this step.
(5) Acetyl-CoA + Glyoxylate => (S)-Malate. Reaction R00472 or R00473 then R10612. No gene is listed for this step.
(6) (S)-Malate <=> Oxaloacetate. (S)-Malate + NAD+ <=> Oxaloacetate + NADH + H+ (R00342, EC 1.1.1.37). Catalysed by malate dehydrogenase: mdh (PQG83_12575).

Further reactions
- Acetyl-CoA => Acetoacetyl-CoA. 2 Acetyl-CoA <=> CoA + Acetoacetyl-CoA (R00238, EC 2.3.1.9). Catalysed by acetyl-CoA C-acetyltransferase: PQG83_04655, PQG83_04680.
- (2S)-Ethylmalonyl-CoA <=> (2R)-Ethylmalonyl-CoA (R09979, EC 5.1.99.1). Catalysed by methylmalonyl-CoA/ethylmalonyl-CoA epimerase: PQG83_09910.
- (S)-Methylmalonyl-CoA => (R)-Methylmalonyl-CoA. (R)-Methylmalonyl-CoA <=> (S)-Methylmalonyl-CoA (R02765, EC 5.1.99.1). Catalysed by methylmalonyl-CoA/ethylmalonyl-CoA epimerase: PQG83_09910.
- (R)-Methylmalonyl-CoA <=> Succinyl-CoA (R00833, EC 5.4.99.2). Catalysed by methylmalonyl-CoA mutase, N-terminal domain: PQG83_04670.
- 2-Phosphoglycolate => Glycolate. 2-Phosphoglycolate + H2O <=> Glycolate + Orthophosphate (R01334, EC 3.1.3.18). Catalysed by phosphoglycolate phosphatase: PQG83_13830.
- Hydrogen peroxide => Oxygen. 2 Hydrogen peroxide <=> Oxygen + 2 H2O (R00009, EC 1.11.1.6). Catalysed by catalase: PQG83_02360.
- Glycine => L-Serine. 5,10-Methylenetetrahydrofolate + Glycine + H2O <=> Tetrahydrofolate + L-Serine (R00945, EC 2.1.2.1). Catalysed by glycine hydroxymethyltransferase: PQG83_01320.
- Hydroxypyruvate => D-Glycerate. D-Glycerate + NAD+ <=> Hydroxypyruvate + NADH + H+ (R01388, EC 1.1.1.26). Catalysed by glyoxylate reductase: PQG83_19515.
- Glycine => Ammonia. Glycine + Tetrahydrofolate + NAD+ <=> 5,10-Methylenetetrahydrofolate + Ammonia + CO2 + NADH + H+ (R01221, EC 1.4.1.27). Catalysed by glycine cleavage system P protein (glycine dehydrogenase): gcvP (PQG83_14355); dihydrolipoyl dehydrogenase: lpdA (PQG83_06640); glycine cleavage system T protein (aminomethyltransferase): gcvT (PQG83_14405); glycine cleavage system H protein: gcvH (PQG83_06645).
- Glycolate <=> Glyoxylate. Glycolate + NAD+ <=> Glyoxylate + NADH + H+ (R00717, EC 1.1.1.26). Catalysed by glyoxylate reductase: PQG83_19515.
- L-Glutamate => L-Glutamine. ATP + L-Glutamate + Ammonia <=> ADP + Orthophosphate + L-Glutamine (R00253, EC 6.3.1.2). Catalysed by glutamine synthetase: glnA (PQG83_06470).
- D-Glycerate => 2-Phospho-D-glycerate. D-Glycerate + ATP <=> 2-Phospho-D-glycerate + ADP (R08572, EC 2.7.1.165). Catalysed by glycerate 2-kinase: PQG83_12880.
- Acetate => Acetyl-CoA. ATP + Acetate + CoA <=> AMP + Diphosphate + Acetyl-CoA (R00235, EC 6.2.1.1). Catalysed by acetyl-CoA synthetase: acs (PQG83_05765).
- N-Formylderivatives => Formate. L-Formylkynurenine + H2O <=> Formate + L-Kynurenine (R01959, EC 3.5.1.9). Catalysed by arylformamidase: PQG83_02210.

Compounds on the reference map, across all species
Oxygen; CO2; Ammonia; Pyruvate; Acetyl-CoA; L-Glutamate; 2-Oxoglutarate; Hydrogen peroxide; Acetate; Oxaloacetate; Glycine; Succinate; Glyoxylate; L-Aspartate; Formate; L-Glutamine; L-Serine; Succinyl-CoA; Propanoyl-CoA; Glycerone phosphate; Butanoyl-CoA; (S)-Malate; Citrate; Glycolate; Hydroxypyruvate; 3-Phospho-D-glycerate; Oxalate; D-Glycerate; Glycolaldehyde; Isocitrate; Oxalyl-CoA; Acetoacetyl-CoA; cis-Aconitate; meso-Tartaric acid; 2-Phospho-D-glycerate; (S)-Methylmalonyl-CoA; Formyl-CoA; Crotonoyl-CoA; Pentanoyl-CoA; (R,R)-Tartaric acid; Dihydroxyfumarate; 2-Phosphoglycolate; 4-Hydroxy-2-oxoglutarate; 2-Hydroxy-3-oxopropanoate; D-Ribulose 1,5-bisphosphate; (R)-Methylmalonyl-CoA; Ethylene glycol; Mesaconate; 3-Ethylmalate; 3-Oxalomalate; 3-Propylmalate; Formyl phosphate; 2-Hydroxy-3-oxoadipate; 2-Hydroxy-3-oxosuccinate; trans-2,3-Epoxysuccinate; (R)-3-Hydroxybutanoyl-CoA; L-threo-3-Methylaspartate; L-Malyl-CoA; Iminoaspartate; L-erythro-3-Methylmalyl-CoA; 2-Methylfumaryl-CoA; N-Formylderivatives; (2S)-Ethylmalonyl-CoA; (2S)-Methylsuccinyl-CoA; D-erythro-3-Hydroxyaspartate; (2R)-Ethylmalonyl-CoA; D-Ribulose 1-phosphate

The pathway described above: Glyoxylate and dicarboxylate metabolism - Candidatus Nitrospira neomarina
KEGG pathway nneo00630
Class: Metabolism > Carbohydrate metabolism

Modules complete in this genome
- Glycine cleavage system (M00621)

Related pathways
- Glycolysis / Gluconeogenesis; Citrate cycle (TCA cycle); Pentose phosphate pathway; Ascorbate and aldarate metabolism; Fatty acid degradation; Purine metabolism; Alanine, aspartate and glutamate metabolism; Glycine, serine and threonine metabolism; Cysteine and methionine metabolism; Pyruvate metabolism; Carbon fixation by Calvin cycle; Vitamin B6 metabolism; Nitrogen metabolism
